guanosine nucleotides degradation II

Organism: Populus trichocarpa
Source: PoplarCyc Gramene table (computationally predicted pathway/genome database)

Reaction steps:
1. GMP + H2O => guanosine + phosphate (EC 3.1.3.5; RXN-7609)
   enzyme: 5'-nucleotidase, encoded by GDPS-51301, GDPS-51250, GDPS-46091, GDPS-49494, GDPS-48224, GDPS-52772, GDPS-50648, GDPS-49977, GDPS-52773, GDPS-53458, GDPS-51518, GDPS-46088, GDPS-48134
2. guanosine + H2O => D-ribofuranose + guanine (EC 3.2.2.1; RXN0-366)
   no enzyme is linked to this step in the database
3. H+ + H2O + guanine => xanthine + ammonium (EC 3.5.4.3; GUANINE-DEAMINASE-RXN)
   no enzyme is linked to this step in the database
4. xanthine + NAD+ + H2O <=> urate + NADH + H+ (EC 1.17.1.4; RXN0-901)
   enzyme: xanthine dehydrogenase, encoded by GDPS-50369

Genes (14): GDPS-51301, GDPS-51250, GDPS-46091, GDPS-49494, GDPS-48224, GDPS-52772, GDPS-50648, GDPS-49977, GDPS-52773, GDPS-53458, GDPS-51518, GDPS-46088, GDPS-48134, GDPS-50369

Identifier: PWY-6606
Pathway class: Guanosine Nucleotide Degradation
Evidence in the reference record: computational

Summary (from the reference record of this pathway):
General Background The distinction between nucleoside degradation and salvage is not always straight forward. A general rule is that degradation pathways start with the nucleotide forms and convert them to simpler forms, eventually leading to complete mineralization, while salvage pathways start with either the nucleoside or the free base form, and convert those to the nucleotide forms. Nucleotide recycling is achieved by a combination of both types - a nucleotide is partially degraded via a degradation pathway, but the products are shuttled into a salvage pathway rather then towrds complete mineralization. About This Pathway In most plants, purine nucleotides are completely degraded to CO2 and ammonia via the ureides S-allantoin and allantoate. This degradation proceeds via the intermediates xanthine and urate. The initial step of GMP degradation in this pathway is the conversion of GMP to guanosine, which can be degraded to xanthine via guanine. The enzyme that converts guanosine to guanine, guanosine deaminase, has been reported in fungi [PMID 7551735] and green plants. A different route from guanosine to xanthine is described in guanosine nucleotides degradation I. xanthine is converted to urate by xanthine dehydrogenase [PMID 14726515], and the latter is converted to S-allantoin as described in urate degradation to allantoin. This plant/fungal pathway is very similar to that found in mammals. However, mammals do not have the enzyme guanosine deaminase (EC 3.5.4.15) and instead use purine nucleoside phosphorylase (EC 2.4.2.1) [PMID 14725335] (see pathway guanosine nucleotides degradation III).
